IMP biosynthesis via salvage pathway in Canis lupus familiaris

Class: Purine metabolism. Proteins placed by automatic annotation (unreviewed entries).

Sub-pathway: IMP from AMP
Step 1 of 1: AMP deaminase (EC 3.5.4.6). Genes: AMPD2 (A0A8I3MML9), AMPD3 (A0A8I3NP98), AMPD1 (A0A8I3PLZ9)
  AMP + H2O + H(+) = IMP + NH4(+) [RHEA:14777]

Sub-pathway: IMP from hypoxanthine
Step 1 of 1: hypoxanthine phosphoribosyltransferase (EC 2.4.2.8). Genes: PRTFDC1 (A0A8I3MZV7)
  IMP + diphosphate = hypoxanthine + 5-phospho-alpha-D-ribose 1-diphosphate [RHEA:17973]
Step 1 of 1: hypoxanthine phosphoribosyltransferase (EC 2.4.2.8). Genes: HPRT1 (A0A8I3PNY2)
  IMP + diphosphate = hypoxanthine + 5-phospho-alpha-D-ribose 1-diphosphate [RHEA:17973]
  GMP + diphosphate = guanine + 5-phospho-alpha-D-ribose 1-diphosphate [RHEA:25424]
Step 1 of 1: hypoxanthine phosphoribosyltransferase (EC 2.4.2.8). Genes: ENSCAFG00845009489.1 (A0A8I3NBQ2)
  GMP + diphosphate = guanine + 5-phospho-alpha-D-ribose 1-diphosphate [RHEA:25424]
  IMP + diphosphate = hypoxanthine + 5-phospho-alpha-D-ribose 1-diphosphate [RHEA:17973]

Not placed at a step:
Other members. Genes: AMPD1 (A0A8I3PTG5), AMPD2 (A0A8I3RQV1)
